Oxidoreductases: acting on the CH-CH group of donors (EC 1.3) in the metabolic network bigg_iJO1366 of Escherichia coli (strain K12)

- Prephenate dehydrogenase (PPND): NAD(+) + prephenate => NADH + CO2 + 3-(4-hydroxyphenyl)pyruvate [cytoplasm]. Genes: tyrA. EC 1.3.1.12
- Enoyl-[acyl-carrier-protein] reductase (NADH) (n-C12:0) (EAR120x): NADH + trans-Dodec-2-enoyl-[acp] => NAD(+) + Dodecanoyl-[acyl-carrier protein] [cytoplasm]. Genes: fabI. EC 1.3.1.9
- Enoyl-[acyl-carrier-protein] reductase (NADPH) (n-C12:0) (EAR120y): NADPH + trans-Dodec-2-enoyl-[acp] => NADP(+) + Dodecanoyl-[acyl-carrier protein] [cytoplasm]. Genes: fabI. EC 1.3.1.10, 1.3.1.104, 1.3.1.39, 2.3.1.86
- Enoyl-[acyl-carrier-protein] reductase (NADH) (n-C16:0) (EAR160x): NADH + trans-Hexadec-2-enoyl-[acp] => NAD(+) + palmitoyl-[acyl-carrier protein] [cytoplasm]. Genes: fabI. EC 1.3.1.9
- Enoyl-[acyl-carrier-protein] reductase (NADPH) (n-C16:0) (EAR160y): NADPH + trans-Hexadec-2-enoyl-[acp] => NADP(+) + palmitoyl-[acyl-carrier protein] [cytoplasm]. Genes: fabI. EC 1.3.1.10, 1.3.1.104, 1.3.1.39, 2.3.1.85
- 2,3-dihydroxycinnamate dehydrogenase (DHCIND): NAD(+) + Cis-3-(3-carboxyethenyl)-3,5-cyclohexadiene-1,2-diol => NADH + caffeic acid [cytoplasm]. Genes: hcaB. EC 1.3.1.87
- UDP-N-acetylenolpyruvoylglucosamine reductase (UAPGR): NADPH + H(+) + UDP-N-acetyl-3-O-(1-carboxyvinyl)-alpha-D-glucosamine => UDP-N-acetyl-alpha-D-muramate + NADP(+) [cytoplasm]. Genes: murB. EC 1.3.1.98
- Acyl-CoA dehydrogenase (octanoyl-CoA) (ACOAD3f): octanoyl-CoA + FAD <=> FADH2 + (2E)-octenoyl-CoA + 2 H(+) [cytoplasm]. Genes: fadE. EC 1.3.8.7, 1.3.8.8
- Acyl-CoA dehydrogenase (octadecanoyl-CoA) (ACOAD8f): octadecanoyl-CoA + FAD <=> (2E)-octadecenoyl-CoA + FADH2 + 2 H(+) [cytoplasm]. Genes: fadE. EC 1.3.8.8
- Enoylglutaryl-[ACP] methyl ester reductase (EGMEACPR): NADPH + Enoylglutaryl-[acyl-carrier protein] methyl ester => NADP(+) + Glutaryl-[acyl-carrier protein] methyl ester [cytoplasm]. Genes: fabI. EC 1.3.1.10
- Enoylpimeloyl-[ACP] methyl ester reductase (EPMEACPR): NADPH + Enoylpimeloyl-[acyl-carrier protein] methyl ester => NADP(+) + Pimeloyl-[acyl-carrier protein] methyl ester [cytoplasm]. Genes: fabI. EC 1.3.1.10
- Oxygen Independent coproporphyrinogen-III oxidase (CPPPGO2): 2 S-adenosyl-L-methionine + coproporphyrinogen III => 2 5'-deoxyadenosine + 2 CO2 + protoporphyrinogen IX + 2 L-methionine [cytoplasm]. Genes: hemN. EC 1.3.98.3
- Acyl-CoA dehydrogenase (hexanoyl-CoA) (ACOAD2f): hexanoyl-CoA + FAD <=> (2E)-hexenoyl-CoA + FADH2 + 2 H(+) [cytoplasm]. Genes: fadE. EC 1.3.8.7
- Acyl-CoA dehydrogenase (decanoyl-CoA) (ACOAD4f): decanoyl-CoA + FAD <=> FADH2 + (2E)-decenoyl-CoA + 2 H(+) [cytoplasm]. Genes: fadE. EC 1.3.8.7, 1.3.8.8
- Acyl-CoA dehydrogenase (dodecanoyl-CoA) (ACOAD5f): dodecanoyl-CoA + FAD <=> (2E)-dodecenoyl-CoA + FADH2 + 2 H(+) [cytoplasm]. Genes: fadE. EC 1.3.8.7, 1.3.8.8
- Acyl-CoA dehydrogenase (tetradecanoyl-CoA) (ACOAD6f): (2E)-tetradecenoyl-CoA + FADH2 + 2 H(+) <=> tetradecanoyl-CoA + FAD [cytoplasm]. Genes: fadE. EC 1.3.8.7, 1.3.8.8
- Acyl-CoA dehydrogenase (hexadecanoyl-CoA) (ACOAD7f): (2E)-hexadecenoyl-CoA + FADH2 + 2 H(+) <=> hexadecanoyl-CoA + FAD [cytoplasm]. Genes: fadE. EC 1.3.8.7, 1.3.8.8
- 2,3-dihydro-2,3-dihydroxybenzoate dehydrogenase (DHBD): (2S,3S)-2,3-dihydroxy-2,3-dihydrobenzoate + NAD(+) <=> NADH + H(+) + 2,3-dihydroxybenzoate [cytoplasm]. Genes: entA. EC 1.3.1.28
- Protoporphyrinogen oxidase (aerobic) (PPPGO): 2 protoporphyrinogen IX + 3 O2 => 2 protoporphyrin IX + 6 H2O [cytoplasm]. Genes: hemG. EC 1.3.3.4
- Protoporphyrinogen oxidase (anaerobic) (PPPGO3): protoporphyrinogen IX + 3 fumarate => protoporphyrin IX + 3 succinate [cytoplasm]. Genes: hemG. EC 1.3.3.4
- Sirohydrochlorin dehydrogenase (NAD) (SHCHD2): NAD(+) + Dihydrosirohydrochlorin => NADH + 2 H(+) + sirohydrochlorin [cytoplasm]. Genes: cysG. EC 1.3.1.76
- 2,3-dihydroxyphenylpropionate dehydrogenase (DHPPD): NAD(+) + Cis-3-(3-carboxyethyl)-3,5-cyclohexadiene-1,2-diol => NADH + H(+) + 3-(2,3-dihydroxyphenyl)propanoate [cytoplasm]. Genes: hcaB. EC 1.3.1.87
- Dihydoorotic acid dehydrogenase (quinone8) (DHORD2): ubiquinone-8 + (S)-dihydroorotate => ubiquinol-8 + orotate [cytoplasm]. Genes: pyrD. EC 1.3.5.2
- Succinate dehydrogenase (irreversible) (SUCDi): ubiquinone-8 + succinate => ubiquinol-8 + fumarate [cytoplasm]. Genes: sdhC and sdhD and sdhA and sdhB. EC 1.3.5.1
- Acyl-CoA dehydrogenase (butanoyl-CoA) (ACOAD1f): butanoyl-CoA + FAD <=> FADH2 + (2E)-butenoyl-CoA + 2 H(+) [cytoplasm]. Genes: fadE. EC 1.3.8.7
- Dihydrouracil dehydrogenase (NAD) (DURADx): NADH + uracil + H(+) <=> NAD(+) + 5,6-dihydrouracil [cytoplasm]. Genes: preA and preT. EC 1.3.1.1
- Coproporphyrinogen oxidase (O2 required) (CPPPGO): 2 H(+) + O2 + coproporphyrinogen III => 2 CO2 + protoporphyrinogen IX + 2 H2O [cytoplasm]. Genes: hemF. EC 1.3.3.3
- Fumarate dependent DHORD (DHORDfum): (S)-dihydroorotate + fumarate => orotate + succinate [cytoplasm]. EC 1.3.98.1
- Enoyl-[acyl-carrier-protein] reductase (NADH) (n-C12:1) (EAR121x): NADH + Trans-3-cis-5-dodecenoyl-[acyl-carrier protein] => NAD(+) + Cis-dodec-5-enoyl-[acyl-carrier protein] (n-C12:1) [cytoplasm]. Genes: fabI. EC 1.3.1.9
- Enoyl-[acyl-carrier-protein] reductase (NADPH) (n-C12:1) (EAR121y): NADPH + Trans-3-cis-5-dodecenoyl-[acyl-carrier protein] => NADP(+) + Cis-dodec-5-enoyl-[acyl-carrier protein] (n-C12:1) [cytoplasm]. Genes: fabI. EC 1.3.1.10
- Enoyl-[acyl-carrier-protein] reductase (NADH) (n-C14:1) (EAR141x): NADH + Trans-3-cis-7-myristoleoyl-[acyl-carrier protein] => NAD(+) + Cis-tetradec-7-enoyl-[acyl-carrier protein] (n-C14:1) [cytoplasm]. Genes: fabI. EC 1.3.1.9
- Enoyl-[acyl-carrier-protein] reductase (NADPH) (n-C14:1) (EAR141y): NADPH + Trans-3-cis-7-myristoleoyl-[acyl-carrier protein] => NADP(+) + Cis-tetradec-7-enoyl-[acyl-carrier protein] (n-C14:1) [cytoplasm]. Genes: fabI. EC 1.3.1.10
- Enoyl-[acyl-carrier-protein] reductase (NADH) (n-C16:1) (EAR161x): NADH + Trans-3-cis-9-palmitoleoyl-[acyl-carrier protein] => NAD(+) + Cis-hexadec-9-enoyl-[acyl-carrier protein] (n-C16:1) [cytoplasm]. Genes: fabI. EC 1.3.1.9
- Enoyl-[acyl-carrier-protein] reductase (NADPH) (n-C16:1) (EAR161y): NADPH + Trans-3-cis-9-palmitoleoyl-[acyl-carrier protein] => NADP(+) + Cis-hexadec-9-enoyl-[acyl-carrier protein] (n-C16:1) [cytoplasm]. Genes: fabI. EC 1.3.1.10
- Enoyl-[acyl-carrier-protein] reductase (NADH) (n-C18:0) (EAR180x): NADH + (2E)-Octadecenoyl-[acp] => NAD(+) + Octadecanoyl-ACP (n-C18:0ACP) [cytoplasm]. Genes: fabI. EC 1.3.1.9
- Enoyl-[acyl-carrier-protein] reductase (NADPH) (n-C18:0) (EAR180y): NADPH + (2E)-Octadecenoyl-[acp] => NADP(+) + Octadecanoyl-ACP (n-C18:0ACP) [cytoplasm]. Genes: fabI. EC 1.3.1.10
- Enoyl-[acyl-carrier-protein] reductase (NADH) (n-C18:1) (EAR181x): NADH + Trans-3-cis-11-vacceoyl-[acyl-carrier protein] => NAD(+) + Cis-octadec-11-enoyl-[acyl-carrier protein] (n-C18:1) [cytoplasm]. Genes: fabI. EC 1.3.1.9
- Enoyl-[acyl-carrier-protein] reductase (NADPH) (n-C18:1) (EAR181y): NADPH + Trans-3-cis-11-vacceoyl-[acyl-carrier protein] => NADP(+) + Cis-octadec-11-enoyl-[acyl-carrier protein] (n-C18:1) [cytoplasm]. Genes: fabI. EC 1.3.1.10
- Fumarate reductase (FRD3): 2-demethylmenaquinol-8 + fumarate => 2-demethylmenaquinone-8 + succinate [cytoplasm]. Genes: frdA and frdB and frdC and frdD. EC 1.3.99.1
